One subsystem of EMBL GEMs Marinobacter zhejiangensis CGMCC 1 7061, a genome-scale metabolic model of Marinobacter zhejiangensis CGMCC 1 7061: 20 reactions and 28 genes.
The model file names no subsystems; reactions are grouped by the subsystem or pathway that their identifiers have in BiGG, VMH, KEGG or MetaCyc, so a group may be only a fragment of its pathway.

1. 3-deoxy-D-arabino-heptulosonate 7-phosphate synthetase, EC 2.5.1.54
   D-Erythrose 4-phosphate + H2O + Phosphoenolpyruvate → 2-Dehydro-3-deoxy-D-arabino-heptonate 7-phosphate + Phosphate  (cytosol)
   Genes: WP_092020027.1 or WP_092021379.1 or WP_092023956.1

2. 3-dehydroquinate synthase, EC 4.2.3.4
   2-Dehydro-3-deoxy-D-arabino-heptonate 7-phosphate → 3-Dehydroquinate + Phosphate  (cytosol)
   Genes: WP_092024282.1

3. 3-dehydroquinate dehydratase, irreversible, EC 4.2.1.10
   3-Dehydroquinate → 3-Dehydroshikimate + H2O  (cytosol)
   Genes: WP_092019992.1

4. Shikimate dehydrogenase, EC 1.1.1.282
   3-Dehydroshikimate + H+ + NADPH ⇌ NADP+ + Shikimate  (cytosol)
   Genes: WP_092020424.1

5. Shikimate kinase, EC 2.7.1.71
   ATP + Shikimate → ADP + H+ + Shikimate 5-phosphate  (cytosol)
   Genes: WP_092022551.1 or WP_092024284.1

6. 3-phosphoshikimate 1-carboxyvinyltransferase, EC 2.5.1.19
   Phosphoenolpyruvate + Shikimate 5-phosphate ⇌ 5-O-(1-Carboxyvinyl)-3-phosphoshikimate + Phosphate  (cytosol)
   Genes: WP_092021547.1

7. Chorismate synthase, EC 4.2.3.5
   5-O-(1-Carboxyvinyl)-3-phosphoshikimate → Chorismate + Phosphate  (cytosol)
   Genes: WP_092023910.1

8. Anthranilate synthase, EC 4.1.3.27
   Chorismate + L-Glutamine → Anthranilate + L-Glutamate + H+ + Pyruvate  (cytosol)
   Genes: WP_092021299.1 or (WP_092020052.1 and WP_092020053.1)

9. Anthranilate phosphoribosyltransferase, EC 2.4.2.18
   Anthranilate + 5-Phospho-alpha-D-ribose 1-diphosphate → Diphosphate + N-(5-Phospho-D-ribosyl)anthranilate  (cytosol)
   Genes: WP_092020054.1 or WP_092024001.1

10. Phosphoribosylanthranilate isomerase (irreversible), EC 5.3.1.24
   N-(5-Phospho-D-ribosyl)anthranilate → 1-(2-Carboxyphenylamino)-1-deoxy-D-ribulose 5-phosphate  (cytosol)
   Genes: WP_092023928.1

11. Indole-3-glycerol-phosphate synthase, EC 4.1.1.48
   1-(2-Carboxyphenylamino)-1-deoxy-D-ribulose 5-phosphate + H+ → C'-(3-Indolyl)-glycerol 3-phosphate + CO2 + H2O  (cytosol)
   Genes: WP_092020055.1

12. Tryptophan synthase (indoleglycerol phosphate), EC 4.2.1.20
   C'-(3-Indolyl)-glycerol 3-phosphate + L-Serine → Glyceraldehyde 3-phosphate + H2O + L-Tryptophan  (cytosol)
   Genes: WP_092023930.1 and WP_092023932.1

13. Tryptophan synthase (indoleglycerol phosphate), EC 4.2.1.20
   C'-(3-Indolyl)-glycerol 3-phosphate → Glyceraldehyde 3-phosphate + Indole  (cytosol)
   Genes: WP_092023932.1

14. Tryptophan synthase (indole), EC 4.2.1.20
   Indole + L-Serine → H2O + L-Tryptophan  (cytosol)
   Genes: WP_092020916.1 or WP_092023930.1

15. Phenylalanine transaminase, EC 2.6.1.9
   2-Oxoglutarate + L-Phenylalanine ⇌ L-Glutamate + Phenylpyruvate  (cytosol)
   Genes: WP_092020377.1 or WP_092020481.1 or WP_092020871.1 or WP_092021545.1 or WP_092021559.1 or WP_092022020.1 or WP_092025205.1

16. Tyrosine transaminase, EC 2.6.1.1, 2.6.1.5, 2.6.1.57
   2-Oxoglutarate + L-Tyrosine ⇌ 3-(4-Hydroxyphenyl)pyruvate + L-Glutamate  (cytosol)
   Genes: WP_092020377.1 or WP_092020481.1 or WP_092021545.1 or WP_092021559.1 or WP_092022020.1

17. Indolepyruvate ferredoxin oxidoreductase (phenylpyvurate)
   CoA + Phenylpyruvate + Ferredoxin (oxidized form 4:2) ⇌ CO2 + H+ + Phenylacetyl-CoA + Ferredoxin (reduced form 4:2)  (cytosol)

18. Chorismate mutase, EC 5.4.99.5
   Chorismate → Prephenate  (cytosol)
   Genes: WP_092021379.1 or WP_092021543.1

19. Prephenate dehydrogenase, EC 1.3.1.12
   NAD+ + Prephenate → 3-(4-Hydroxyphenyl)pyruvate + CO2 + NADH  (cytosol)
   Genes: WP_092021547.1

20. Prephenate dehydratase, EC 4.2.1.91
   H+ + Prephenate → CO2 + H2O + Phenylpyruvate  (cytosol)
   Genes: WP_092021543.1

Subsystem: Tyrosine, Tryptophan, and Phenylalanine Metabolism